A KEGG organism pathway
Organism: Lelliottia jeotgali (Prokaryotes > Bacteria > Enterobacteria > Lelliottia)
Derived from the reference map by orthology, which does not show that the pathway is active here.

Reaction sequence 1
Step 1: UDP-glucose => UDP-glucuronate. UDP-glucose + H2O + 2 NAD+ <=> UDP-glucuronate + 2 NADH + 2 H+ (R00286, EC 1.1.1.22). Catalysed by UDPglucose 6-dehydrogenase: LJPFL01_2704.
Step 2: UDP-glucuronate => UDP-L-Ara4O. UDP-glucuronate + NAD+ <=> UDP-L-Ara4O + CO2 + NADH + H+ (R07658, EC 1.1.1.305). Catalysed by UDP-4-amino-4-deoxy-L-arabinose formyltransferase / UDP-glucuronic acid dehydrogenase (UDP-4-keto-hexauronic acid decarboxylating): LJPFL01_4009.
Step 3: UDP-L-Ara4O => UDP-L-Ara4N. UDP-L-Ara4O + L-Glutamate <=> UDP-L-Ara4N + 2-Oxoglutarate (R07659, EC 2.6.1.87). Catalysed by UDP-4-amino-4-deoxy-L-arabinose-oxoglutarate aminotransferase: LJPFL01_4011.
Step 4: UDP-L-Ara4N => UDP-L-Ara4FN. 10-Formyltetrahydrofolate + UDP-L-Ara4N <=> Tetrahydrofolate + UDP-L-Ara4FN (R07660, EC 2.1.2.13). Catalysed by UDP-4-amino-4-deoxy-L-arabinose formyltransferase / UDP-glucuronic acid dehydrogenase (UDP-4-keto-hexauronic acid decarboxylating): LJPFL01_4009.
Step 5: UDP-L-Ara4FN => Undecaprenyl phosphate alpha-L-Ara4FN. UDP-L-Ara4FN + di-trans,poly-cis-Undecaprenyl phosphate <=> Undecaprenyl phosphate alpha-L-Ara4FN + UDP (R07661, EC 2.4.2.53). Catalysed by undecaprenyl-phosphate 4-deoxy-4-formamido-L-arabinose transferase: LJPFL01_4010.
Step 6: Undecaprenyl phosphate alpha-L-Ara4FN => Undecaprenyl phosphate alpha-L-Ara4N. Undecaprenyl phosphate alpha-L-Ara4FN + H2O <=> Undecaprenyl phosphate alpha-L-Ara4N + Formate (R07662, EC 3.5.1.-). Catalysed by undecaprenyl phosphate-alpha-L-ara4FN deformylase: LJPFL01_4008.

Reaction sequence 2
Step 1: Sedoheptulose 7-phosphate <=> D-glycero-beta-D-manno-Heptose 7-phosphate (R05645, EC 5.3.1.28). Catalysed by D-sedoheptulose 7-phosphate isomerase: LJPFL01_0848.
Step 2: D-glycero-beta-D-manno-Heptose 7-phosphate => D-glycero-beta-D-manno-Heptose 1,7-bisphosphate. ATP + D-glycero-beta-D-manno-Heptose 7-phosphate <=> ADP + D-glycero-beta-D-manno-Heptose 1,7-bisphosphate (R05646, EC 2.7.1.167). Catalysed by D-beta-D-heptose 7-phosphate kinase / D-beta-D-heptose 1-phosphate adenosyltransferase: LJPFL01_3552.
Step 3: D-glycero-beta-D-manno-Heptose 1,7-bisphosphate => D-glycero-beta-D-manno-Heptose 1-phosphate. D-glycero-beta-D-manno-Heptose 1,7-bisphosphate + H2O <=> D-glycero-beta-D-manno-Heptose 1-phosphate + Orthophosphate (R05647, EC 3.1.3.82). Catalysed by D-glycero-D-manno-heptose 1,7-bisphosphate phosphatase: LJPFL01_0827.
Step 4: D-glycero-beta-D-manno-Heptose 1-phosphate => ADP-D-glycero-beta-D-manno-heptose. ATP + D-glycero-beta-D-manno-Heptose 1-phosphate <=> Diphosphate + ADP-D-glycero-beta-D-manno-heptose (R05644, EC 2.7.7.70). Catalysed by D-beta-D-heptose 7-phosphate kinase / D-beta-D-heptose 1-phosphate adenosyltransferase: LJPFL01_3552.
Step 5: ADP-D-glycero-beta-D-manno-heptose <=> ADP-L-glycero-beta-D-manno-heptose (R05176, EC 5.1.3.20). Catalysed by ADP-L-glycero-D-manno-heptose 6-epimerase: LJPFL01_0110.

Reaction sequence 3
Step 1: D-Ribulose 5-phosphate <=> D-Arabinose 5-phosphate. D-Arabinose 5-phosphate <=> D-Ribulose 5-phosphate (R01530, EC 5.3.1.13). Catalysed by arabinose-5-phosphate isomerase: LJPFL01_3736.
Step 2: D-Arabinose 5-phosphate => 3-Deoxy-D-manno-octulosonate 8-phosphate. 3-Deoxy-D-manno-octulosonate 8-phosphate + Orthophosphate <=> Phosphoenolpyruvate + D-Arabinose 5-phosphate + H2O (R03254, EC 2.5.1.55). Catalysed by 2-dehydro-3-deoxyphosphooctonate aldolase (KDO 8-P synthase): LJPFL01_2369.
Step 3: 3-Deoxy-D-manno-octulosonate 8-phosphate => 3-Deoxy-D-manno-octulosonate. 3-Deoxy-D-manno-octulosonate 8-phosphate + H2O <=> 3-Deoxy-D-manno-octulosonate + Orthophosphate (R03350, EC 3.1.3.45). Catalysed by 3-deoxy-D-manno-octulosonate 8-phosphate phosphatase (KDO 8-P phosphatase): LJPFL01_3737.
Step 4: 3-Deoxy-D-manno-octulosonate => CMP-3-deoxy-D-manno-octulosonate. CTP + 3-Deoxy-D-manno-octulosonate <=> Diphosphate + CMP-3-deoxy-D-manno-octulosonate (R03351, EC 2.7.7.38). Catalysed by 3-deoxy-manno-octulosonate cytidylyltransferase (CMP-KDO synthetase): LJPFL01_1476.

Reaction sequence 4
Step 1: D-Glucose 1-phosphate => dTDP-glucose. dTTP + D-Glucose 1-phosphate <=> Diphosphate + dTDP-glucose (R02328, EC 2.7.7.24). Catalysed by glucose-1-phosphate thymidylyltransferase: LJPFL01_2715.
Step 2: dTDP-glucose => dTDP-4-oxo-6-deoxy-D-glucose. dTDP-glucose <=> dTDP-4-oxo-6-deoxy-D-glucose + H2O (R06513, EC 4.2.1.46). Catalysed by dTDP-glucose 4,6-dehydratase: LJPFL01_2719.
Step 3: dTDP-4-oxo-6-deoxy-D-glucose => dTDP-4-amino-4,6-dideoxy-D-galactose. dTDP-4-amino-4,6-dideoxy-D-galactose + 2-Oxoglutarate <=> dTDP-4-oxo-6-deoxy-D-glucose + L-Glutamate (R04438, EC 2.6.1.59). Catalysed by dTDP-4-amino-4,6-dideoxygalactose transaminase: LJPFL01_4115.
Step 4: dTDP-4-amino-4,6-dideoxy-D-galactose => dTDP-4-acetamido-4,6-dideoxy-alpha-D-galactose. Acetyl-CoA + dTDP-4-amino-4,6-dideoxy-D-galactose <=> CoA + dTDP-4-acetamido-4,6-dideoxy-alpha-D-galactose (R10142, EC 2.3.1.210). Catalysed by dTDP-4-amino-4,6-dideoxy-D-galactose acyltransferase: LJPFL01_4116.

Reaction sequence 5
Step 1: GDP-mannose => GDP-4-dehydro-6-deoxy-D-mannose. GDP-mannose <=> GDP-4-dehydro-6-deoxy-D-mannose + H2O (R00888, EC 4.2.1.47). Catalysed by GDPmannose 4,6-dehydratase: LJPFL01_2733.
Step 2: GDP-4-dehydro-6-deoxy-D-mannose => GDP-L-fucose. GDP-L-fucose + NADP+ <=> GDP-4-dehydro-6-deoxy-D-mannose + NADPH + H+ (R05692, EC 1.1.1.271). Catalysed by GDP-L-fucose synthase: LJPFL01_2732.

Reaction sequence 6
Step 1: UDP-N-acetyl-alpha-D-glucosamine <=> UDP-N-acetyl-D-mannosamine (R00420, EC 5.1.3.14). Catalysed by UDP-N-acetylglucosamine 2-epimerase (non-hydrolysing): LJPFL01_4118.
Step 2: UDP-N-acetyl-D-mannosamine => UDP-N-acetyl-D-mannosaminouronate. UDP-N-acetyl-D-mannosamine + 2 NAD+ + H2O <=> UDP-N-acetyl-D-mannosaminouronate + 2 NADH + 2 H+ (R03317, EC 1.1.1.336). Catalysed by UDP-N-acetyl-D-mannosaminuronic acid dehydrogenase: LJPFL01_4117.

Reaction sequence 7 (genes listed for only part of it)
Step 1: Sedoheptulose 7-phosphate <=> D-glycero-alpha-D-manno-Heptose 7-phosphate (R09769, EC 5.3.1.28). Catalysed by D-sedoheptulose 7-phosphate isomerase: LJPFL01_0848.
Step 2: D-glycero-alpha-D-manno-Heptose 7-phosphate => D-glycero-alpha-D-manno-Heptose 1,7-bisphosphate. Reaction R09770. No gene is listed for this step.
Step 3: D-glycero-alpha-D-manno-Heptose 1,7-bisphosphate => D-glycero-alpha-D-manno-Heptose 1-phosphate. D-glycero-alpha-D-manno-Heptose 1,7-bisphosphate + H2O <=> D-glycero-alpha-D-manno-Heptose 1-phosphate + Orthophosphate (R09771, EC 3.1.3.83). Catalysed by D-glycero-D-manno-heptose 1,7-bisphosphate phosphatase: LJPFL01_0827.
Step 4: D-glycero-alpha-D-manno-Heptose 1-phosphate => GDP-D-glycero-alpha-D-manno-heptose. Reaction R09772. No gene is listed for this step.

Further reactions
- N-Acetyl-D-mannosamine => N-Acetyl-D-mannosamine 6-phosphate. ATP + N-Acetyl-D-mannosamine <=> ADP + N-Acetyl-D-mannosamine 6-phosphate (R02705, EC 2.7.1.60). Catalysed by N-acylmannosamine kinase: LJPFL01_3763.
- D-Mannose 1-phosphate <=> GDP-mannose. GTP + D-Mannose 1-phosphate <=> Diphosphate + GDP-mannose (R00885, EC 2.7.7.13). Catalysed by mannose-1-phosphate guanylyltransferase: LJPFL01_2729.
- N-Acetylneuraminate => N-Acetyl-D-mannosamine. N-Acetylneuraminate <=> N-Acetyl-D-mannosamine + Pyruvate (R01811, EC 4.1.3.3). Catalysed by N-acetylneuraminate lyase: LJPFL01_3765.
- D-Glucose 1-phosphate <=> UDP-glucose. UTP + D-Glucose 1-phosphate <=> Diphosphate + UDP-glucose (R00289, EC 2.7.7.9). Catalysed by UTP--glucose-1-phosphate uridylyltransferase: LJPFL01_2349, LJPFL01_2721.
- N-Acetyl-alpha-D-glucosamine 1-phosphate => UDP-N-acetyl-alpha-D-glucosamine. UTP + N-Acetyl-alpha-D-glucosamine 1-phosphate <=> Diphosphate + UDP-N-acetyl-alpha-D-glucosamine (R00416, EC 2.7.7.23). Catalysed by bifunctional UDP-N-acetylglucosamine pyrophosphorylase / glucosamine-1-phosphate N-acetyltransferase: LJPFL01_4268.

This pathway is O-Antigen nucleotide sugar biosynthesis - Lelliottia jeotgali.
KEGG pathway lef00541
Class: Metabolism > Glycan biosynthesis and metabolism

Modules complete in this genome
- CMP-KDO biosynthesis, ribulose-5P => CMP-KDO (M00063)
- ADP-LDmanHep biosynthesis, sedoheptulose-7P => ADP-LDmanHep (M00064)
- Und-P-alpha-L-Ara4N biosynthesis, UDP-Glc => UDP-L-Ara4FN => Und-P-alpha-L-Ara4N (M00761)
- GDP-L-Fuc biosynthesis, GDP-Man => GDP-L-Fuc (M01016)
- UDP-ManNAcA biosynthesis, UDP-GlcNAc => UDP-ManNAcA (M01014)
- dTDP-D-Fuc4NAc biosynthesis, Glc-1P => dTDP-D-Fuc4NAc (M01025)
